Organism: Ferrovibrio terrae K5, genome GCF_007197755.1 (Alphaproteobacteria); 15 of 15 orthologous groups of one pathway present.

- NuoB, NADH:ubiquinone oxidoreductase 20 kD subunit (chain B) or related Fe-S oxidoreductase (COG0377; EC 7.1.1.2): FNB15_RS17750 (WP_144257997.1, 189 aa)
  a ubiquinone + NADH + 5 H(+)(in) = a ubiquinol + NAD(+) + 4 H(+)(out)
- NuoD, NADH:ubiquinone oxidoreductase 49 kD subunit (chain D) (COG0649; EC 7.1.1.2): FNB15_RS17740 (WP_144257995.1, 392 aa)
  a ubiquinone + NADH + 5 H(+)(in) = a ubiquinol + NAD(+) + 4 H(+)(out)
- NuoK, NADH:ubiquinone oxidoreductase subunit 11 or 4L (chain K) (COG0713; EC 7.1.1.2): FNB15_RS17705 (WP_144257988.1, 102 aa)
  a ubiquinone + NADH + 5 H(+)(in) = a ubiquinol + NAD(+) + 4 H(+)(out)
- NuoA, NADH:ubiquinone oxidoreductase subunit 3 (chain A) (COG0838; EC 7.1.1.2): FNB15_RS17755 (WP_144258815.1, 121 aa)
  a ubiquinone + NADH + 5 H(+)(in) = a ubiquinol + NAD(+) + 4 H(+)(out)
- NuoJ, NADH:ubiquinone oxidoreductase subunit 6 (chain J) (COG0839; EC 7.1.1.2): FNB15_RS17710 (WP_144257989.1, 204 aa)
  a ubiquinone + NADH + 5 H(+)(in) = a ubiquinol + NAD(+) + 4 H(+)(out)
- NuoC, NADH:ubiquinone oxidoreductase 27 kD subunit (chain C) (COG0852; EC 7.1.1.2): FNB15_RS17745 (WP_144257996.1, 212 aa)
  a ubiquinone + NADH + 5 H(+)(in) = a ubiquinol + NAD(+) + 4 H(+)(out)
- NuoH, NADH:ubiquinone oxidoreductase subunit 1 (chain H) (COG1005; EC 7.1.1.2): FNB15_RS17720 (WP_144257991.1, 343 aa)
  a ubiquinone + NADH + 5 H(+)(in) = a ubiquinol + NAD(+) + 4 H(+)(out)
- NuoN, NADH:ubiquinone oxidoreductase subunit 2 (chain N) (COG1007; EC 7.1.1.2): FNB15_RS17690 (WP_144257986.1, 478 aa)
  a ubiquinone + NADH + 5 H(+)(in) = a ubiquinol + NAD(+) + 4 H(+)(out)
- NuoM, NADH:ubiquinone oxidoreductase subunit 4 (chain M) (COG1008; EC 7.1.1.2): FNB15_RS17695 (WP_144257987.1, 504 aa)
  a ubiquinone + NADH + 5 H(+)(in) = a ubiquinol + NAD(+) + 4 H(+)(out)
- NuoL, Membrane H+-translocase/NADH:ubiquinone oxidoreductase subunit 5 (chain L)/Multisubunit Na+/H+ antiporter, MnhA subunit (COG1009; EC 7.1.1.2): FNB15_RS17700 (WP_144258814.1, 642 aa)
  a ubiquinone + NADH + 5 H(+)(in) = a ubiquinol + NAD(+) + 4 H(+)(out)
- NuoG, NADH dehydrogenase/NADH:ubiquinone oxidoreductase 75 kD subunit (chain G) (COG1034; EC 7.1.1.2): FNB15_RS17725 (WP_144257992.1, 688 aa)
  a ubiquinone + NADH + 5 H(+)(in) = a ubiquinol + NAD(+) + 4 H(+)(out)
- NuoI, Formate hydrogenlyase subunit 6/NADH:ubiquinone oxidoreductase 23 kD subunit (chain I) (COG1143; EC 7.1.1.2): FNB15_RS17715 (WP_144257990.1, 162 aa)
  a ubiquinone + NADH + 5 H(+)(in) = a ubiquinol + NAD(+) + 4 H(+)(out)
- NuoF, NADH:ubiquinone oxidoreductase, NADH-binding 51 kD subunit (chain F) (COG1894; EC 7.1.1.2): FNB15_RS07535 (WP_144068114.1, 556 aa), FNB15_RS17730 (WP_144257993.1, 432 aa)
  a ubiquinone + NADH + 5 H(+)(in) = a ubiquinol + NAD(+) + 4 H(+)(out)
- NuoE, NADH:ubiquinone oxidoreductase 24 kD subunit (chain E) (COG1905; EC 7.1.1.2): FNB15_RS07535 (WP_144068114.1, 556 aa), FNB15_RS17735 (WP_144257994.1, 212 aa)
  a ubiquinone + NADH + 5 H(+)(in) = a ubiquinol + NAD(+) + 4 H(+)(out)
- NDUFA12, NADH:ubiquinone oxidoreductase NDUFA12 subunit (Leigh syndrome) (COG3761): FNB15_RS19145 (WP_144258255.1, 114 aa)

Pathway or system: NADH dehydrogenase.
